Molybdopterin biosynthesis in Aneurinibacillus soli

Class: Cofactor biosynthesis. Proteins placed by automatic annotation (unreviewed entries).

Member: molybdopterin molybdotransferase (EC 2.10.1.1). Genes: moeA (CB4_02545, A0A0U5C7Y3)
  adenylyl-molybdopterin + molybdate = Mo-molybdopterin + AMP + H(+) [RHEA:35047]
Member: GTP 3',8-cyclase (EC 4.1.99.22). Genes: moaA (CB4_03568, A0A0U4WLW9)
  GTP + AH2 + S-adenosyl-L-methionine = (8S)-3',8-cyclo-7,8-dihydroguanosine 5'-triphosphate + 5'-deoxyadenosine + L-methionine + A + H(+) [RHEA:49576]
Member: cyclic pyranopterin monophosphate synthase (EC 4.6.1.17). Genes: moaC (CB4_03567, A0A0U5BGG1)
  (8S)-3',8-cyclo-7,8-dihydroguanosine 5'-triphosphate = cyclic pyranopterin phosphate + diphosphate [RHEA:49580]
Other members. Genes: mog (CB4_04137, A0A0U4WNS2), moaD (CB4_02548, A0A0U5B9U7), moaB (CB4_02523, A0A0U5BC92)
